A KEGG organism pathway
Organism: Dyadobacter fermentans (Prokaryotes > Bacteria > Bacteroidota > Dyadobacter)
The steps and any description are KEGG's general ones. This genome's genes are matched to them by orthology.

Interactions and regulation (reference wiring, genes placed by orthology):
* Key: -> activation, -| inhibition, => induced expression, =| repressed expression, --- binding, -+- dissociation, ..> indirect effect, -/- lost interaction, ... state change.
* Dfer_5192 [iscS]/Dfer_2049 [iscS]/Dfer_4416 [iscS] -> Dfer_1199 [TST]
* Dfer_3068 [moaD] --- Dfer_2463 [moeZR]
* Dfer_3068 [moaD] -> Dfer_3067 [MOCS2B]
* Dfer_5192 [iscS]/Dfer_2049 [iscS]/Dfer_4416 [iscS] -> Dfer_2463 [moeZR]

Genes:
* Dfer_5192: aminotransferase class V [K04487; EC 2.8.1.7]
* Dfer_2049: aminotransferase class V [K04487; EC 2.8.1.7]
* Dfer_4416: aminotransferase class V [K04487; EC 2.8.1.7]
* Dfer_1199: Rhodanese domain protein [K01011; EC 2.8.1.1, 2.8.1.2]
* Dfer_2662: tRNA(5-methylaminomethyl-2-thiouridylate)-methyl transferase [K00566; EC 2.8.1.13]
* Dfer_3067: molybdopterin biosynthesis MoaE protein [K03635; EC 2.8.1.12]
* Dfer_3065: molybdenum cofactor biosynthesis protein A [K03639; EC 4.1.99.22]
* Dfer_3068: thiamineS protein [K03636]
* Dfer_2463: UBA/THIF-type NAD/FAD binding protein [K21147; EC 2.7.7.80, 2.7.7.-, 2.8.1.11, 2.8.1.-]
* Dfer_3066: molybdenum cofactor biosynthesis protein C [K03637; EC 4.6.1.17]
* Dfer_2458: thiamine biosynthesis protein ThiS [K03154]

Name of this pathway: Sulfur relay system - Dyadobacter fermentans
KEGG pathway dfe04122
Class: Genetic Information Processing > Folding, sorting and degradation

Ubiquitin and ubiquitin-like proteins (Ubls) are signalling messengers that control many cellular functions, such as cell proliferation, apoptosis, and DNA repair. It is suggested that Ub-protein modification evolved from prokaryotic sulfurtransfer systems. Molybdenum cofactor (Moco) and thiamin are sulfur-containing cofactors whose biosynthesis includes a key sulfur transfer step that uses unique sulfur carrier proteins, MoaD and ThiS. Ubiquitin, MoaD, and ThiS are all structurally related proteins whose C-termini are activated through adenylation by homologous E1-like enzymes. s2T biosynthesis may share similar chemistry with Moco and thiamin synthesis. In Saccharomyces cerevisiae, Urm1 and Uba4 function as part of a ubl protein conjugation system, though they have sequence homology to bacterial sulfur-transfer enzymes and the ability to function in sulfur transfer.
